Clusters of the STRING functional association network
Organism: Capsella rubella

Mixed, incl. VASCULAR-RELATED UNKNOWN PROTEIN, and Plant pleckstrin homology-like region: R0F880_9BRAS, R0GEH6_9BRAS, R0HNJ3_9BRAS, R0HWH8_9BRAS, R0HY48_9BRAS
Mixed, incl. Mlo family, and Organic solute transporter Ostalpha: R0EWS0_9BRAS, R0F2N7_9BRAS, R0G881_9BRAS, MLO-4, R0GN77_9BRAS, MLO-8, R0GWB9_9BRAS, MLO-9, R0GXF1_9BRAS, R0H0K3_9BRAS, R0H6J7_9BRAS, R0HGG7_9BRAS, R0HL09_9BRAS, R0HMM5_9BRAS, MLO-12, R0HXX6_9BRAS, R0I4K9_9BRAS, R0IIT9_9BRAS
Mixed, incl. Mlo family, and WD40-like beta propeller: R0G881_9BRAS, MLO-4, MLO-8, R0GWB9_9BRAS, MLO-9, R0GXF1_9BRAS, R0HGG7_9BRAS, R0HL09_9BRAS, R0HMM5_9BRAS, MLO-12, R0HXX6_9BRAS, R0I4K9_9BRAS
Mixed, incl. WD40-like beta propeller, and Mlo family: MLO-4, R0HGG7_9BRAS, R0HL09_9BRAS, R0HMM5_9BRAS, MLO-12, R0I4K9_9BRAS
Mixed, incl. Mlo family, and Protein ENHANCED DISEASE RESISTANCE 2-like: R0G881_9BRAS, MLO-8, R0GWB9_9BRAS, MLO-9, R0GXF1_9BRAS, R0HXX6_9BRAS
Mixed, incl. DEx/H-box helicases activate type I IFN and inflammatory cytokines production, and Magnesium transporter MRS2-like: R0FGH2_9BRAS, R0H5E8_9BRAS, R0HNI7_9BRAS, R0HW78_9BRAS, R0IEB9_9BRAS
Mixed, incl. Organic solute transporter Ostalpha, and Carbohydrate-binding X8 domain-containing protein, plant: R0EWS0_9BRAS, R0F2N7_9BRAS, R0GN77_9BRAS, R0H0K3_9BRAS, R0H6J7_9BRAS
Mostly uncharacterized, incl. Positive regulation of cell fate specification, and Cytokinin-induced F-Box protein AT3G44326-like: R0F582_9BRAS, R0FYS9_9BRAS, R0G159_9BRAS, R0GQY2_9BRAS, R0H1Y3_9BRAS, R0H7N6_9BRAS, R0HS94_9BRAS, R0HXP8_9BRAS, R0HYJ3_9BRAS, R0IAL1_9BRAS, R0IPB2_9BRAS
Mixed, incl. Nucleoplasmin-like domain, and Casparian strip membrane protein/CASP-like protein: R0GQY2_9BRAS, R0H1Y3_9BRAS, R0HXP8_9BRAS, R0HYJ3_9BRAS, R0IAL1_9BRAS
Mixed, incl. delta4-3-oxosteroid 5beta-reductase activity, and J-protein Zuotin/DnaJC2: R0EUU6_9BRAS, R0F3A1_9BRAS, R0F4W3_9BRAS, R0F8A2_9BRAS, R0FHX2_9BRAS, R0FWU5_9BRAS, R0GRN0_9BRAS, R0GU92_9BRAS, R0GVQ8_9BRAS, R0H2X7_9BRAS, R0HTV4_9BRAS, R0IG90_9BRAS, R0IPR4_9BRAS
Mixed, incl. delta4-3-oxosteroid 5beta-reductase activity, and Glucose-6-phosphate exchanger SLC37A1/ SLC37A2: R0F4W3_9BRAS, R0F8A2_9BRAS, R0GRN0_9BRAS, R0GU92_9BRAS, R0GVQ8_9BRAS, R0H2X7_9BRAS, R0HTV4_9BRAS, R0IPR4_9BRAS
Mixed, incl. J-protein Zuotin/DnaJC2, and Transcription factor IND-like: R0EUU6_9BRAS, R0F3A1_9BRAS, R0FHX2_9BRAS, R0FWU5_9BRAS, R0IG90_9BRAS
Mostly uncharacterized, incl. E3 ubiquitin-protein ligase RFI2, and Protein of unknown function DUF4079: R0EXH2_9BRAS, R0F0L8_9BRAS, R0F2V8_9BRAS, R0F8S0_9BRAS, R0FCM5_9BRAS, R0FMA2_9BRAS, R0FQU5_9BRAS, R0FU55_9BRAS, R0FWM1_9BRAS, R0FX03_9BRAS, R0FY94_9BRAS, R0GFQ9_9BRAS, R0GFW2_9BRAS, R0GIW4_9BRAS, R0GK29_9BRAS, R0GN51_9BRAS, R0GN81_9BRAS, R0GP15_9BRAS, R0GPU7_9BRAS, R0GUG6_9BRAS, R0H381_9BRAS, R0H843_9BRAS, R0HBI1_9BRAS, R0HDE8_9BRAS, R0HKD1_9BRAS, R0HLP4_9BRAS, R0HVG9_9BRAS, R0HVT5_9BRAS, R0I020_9BRAS, R0I1D9_9BRAS, R0I9N8_9BRAS, R0IC53_9BRAS, R0IIA2_9BRAS
Mostly uncharacterized, incl. Protein of unknown function DUF4079, and Linoleic acid epoxygenase activity: R0F0L8_9BRAS, R0FCM5_9BRAS, R0FQU5_9BRAS, R0FY94_9BRAS, R0GIW4_9BRAS, R0GK29_9BRAS, R0GN51_9BRAS, R0GN81_9BRAS, R0GP15_9BRAS, R0GPU7_9BRAS, R0H381_9BRAS, R0H843_9BRAS, R0HBI1_9BRAS, R0HKD1_9BRAS, R0HLP4_9BRAS, R0HVG9_9BRAS, R0HVT5_9BRAS, R0I1D9_9BRAS, R0I9N8_9BRAS, R0IC53_9BRAS, R0IIA2_9BRAS
Mostly uncharacterized, incl. Linoleic acid epoxygenase activity, and IQ domain-containing protein IQM: R0F0L8_9BRAS, R0GK29_9BRAS, R0GP15_9BRAS, R0H843_9BRAS, R0HBI1_9BRAS, R0HKD1_9BRAS, R0HLP4_9BRAS, R0HVT5_9BRAS, R0I9N8_9BRAS, R0IC53_9BRAS, R0IIA2_9BRAS
Mixed, incl. Protein of unknown function DUF599, and Plant self-incompatibility response: R0F0L8_9BRAS, R0GP15_9BRAS, R0H843_9BRAS, R0HVT5_9BRAS, R0IIA2_9BRAS
Mixed, incl. Regulation of cell fate specification, and Seed morphogenesis: R0FCM5_9BRAS, R0GN81_9BRAS, R0GPU7_9BRAS, R0H381_9BRAS, R0HVG9_9BRAS, R0I1D9_9BRAS
Mixed, incl. Protein destabilization, and Regulation of red or far-red light signaling pathway: R0EXH2_9BRAS, R0F2V8_9BRAS, R0FMA2_9BRAS, R0FU55_9BRAS, R0FWM1_9BRAS, R0FX03_9BRAS, R0GFQ9_9BRAS, R0GUG6_9BRAS, R0HDE8_9BRAS, R0I020_9BRAS
Mixed, incl. Protein destabilization, and Regulation of red or far-red light signaling pathway: R0EXH2_9BRAS, R0FWM1_9BRAS, R0FX03_9BRAS, R0GFQ9_9BRAS, R0I020_9BRAS
Mostly uncharacterized, incl. DVL family, and acyl-CoA desaturase activity: R0F2Z8_9BRAS, R0F350_9BRAS, R0F3E2_9BRAS, R0FJW3_9BRAS, R0FRV4_9BRAS, R0FWB3_9BRAS, R0GHE0_9BRAS, R0GIY2_9BRAS, R0GP81_9BRAS, R0GQN9_9BRAS, R0GUW8_9BRAS, R0GWV7_9BRAS, R0GXQ8_9BRAS, R0H1S7_9BRAS, R0H278_9BRAS, R0H6Z5_9BRAS, R0HFT1_9BRAS, R0HL57_9BRAS, R0HVU8_9BRAS, R0I2D6_9BRAS, R0I3H2_9BRAS, R0I3J0_9BRAS, R0I5M3_9BRAS, R0I8P7_9BRAS, R0IA33_9BRAS, R0IEZ5_9BRAS, R0IIJ4_9BRAS, R0INN3_9BRAS, R0IQU7_9BRAS
Mixed, incl. DVL family, and Water Stress and Hypersensitive response: R0F2Z8_9BRAS, R0F350_9BRAS, R0FRV4_9BRAS, R0GP81_9BRAS, R0GQN9_9BRAS, R0GUW8_9BRAS, R0GWV7_9BRAS, R0GXQ8_9BRAS, R0H1S7_9BRAS, R0H278_9BRAS, R0H6Z5_9BRAS, R0HL57_9BRAS, R0HVU8_9BRAS, R0I3H2_9BRAS, R0I3J0_9BRAS, R0IIJ4_9BRAS, R0INN3_9BRAS, R0IQU7_9BRAS
Pentatricopeptide repeat domain: R0F350_9BRAS, R0GQN9_9BRAS, R0H1S7_9BRAS, R0I3H2_9BRAS, R0INN3_9BRAS
Mixed, incl. Water Stress and Hypersensitive response, and DVL family: R0GUW8_9BRAS, R0GWV7_9BRAS, R0GXQ8_9BRAS, R0HL57_9BRAS, R0HVU8_9BRAS, R0IQU7_9BRAS
Mixed, incl. acyl-CoA desaturase activity, and D-isomer specific 2-hydroxyacid dehydrogenase, catalytic domain: R0F3E2_9BRAS, R0FJW3_9BRAS, R0GHE0_9BRAS, R0GIY2_9BRAS, R0HFT1_9BRAS, R0I2D6_9BRAS, R0I5M3_9BRAS, R0I8P7_9BRAS, R0IA33_9BRAS, R0IEZ5_9BRAS
Mixed, incl. acyl-CoA desaturase activity, and TRP channels: R0F3E2_9BRAS, R0I2D6_9BRAS, R0I5M3_9BRAS, R0I8P7_9BRAS, R0IA33_9BRAS
Mixed, incl. D-isomer specific 2-hydroxyacid dehydrogenase, catalytic domain, and S-adenosyl-L-methionine transport: R0FJW3_9BRAS, R0GHE0_9BRAS, R0GIY2_9BRAS, R0HFT1_9BRAS, R0IEZ5_9BRAS
Nuclear speck, and Regulation of cell fate determination: R0EX68_9BRAS, R0F4R1_9BRAS, R0F8G9_9BRAS, R0FAK3_9BRAS, R0FET6_9BRAS, R0FMQ3_9BRAS, R0FNE0_9BRAS, R0FTY4_9BRAS, R0FYU6_9BRAS, R0G2G8_9BRAS, R0G5B6_9BRAS, R0G7D7_9BRAS, R0GDI5_9BRAS, R0GN33_9BRAS, R0GNU3_9BRAS, R0GQ22_9BRAS, R0GR15_9BRAS, R0GXL0_9BRAS, R0GZL6_9BRAS, R0H131_9BRAS, R0H1W9_9BRAS, R0H562_9BRAS, R0HA22_9BRAS, R0HAI0_9BRAS, R0HBT5_9BRAS, R0HFT7_9BRAS, R0HKS3_9BRAS, R0HL41_9BRAS, R0HQP4_9BRAS, R0HYA8_9BRAS, R0HYG2_9BRAS, R0I036_9BRAS, R0I2S1_9BRAS, R0I8A8_9BRAS, R0IIN2_9BRAS, R0IM87_9BRAS, R0IT47_9BRAS
Mostly uncharacterized, incl. Ferritin-like domain, and ELO family, conserved site: R0EYF9_9BRAS, R0FP50_9BRAS, R0G9I7_9BRAS, R0GB95_9BRAS, R0GCA9_9BRAS, R0GNQ4_9BRAS, R0H2A4_9BRAS, R0H5B4_9BRAS, R0HG39_9BRAS, R0HMV4_9BRAS, R0HZE2_9BRAS, R0I734_9BRAS, R0I9A0_9BRAS, R0IA64_9BRAS, R0IBZ9_9BRAS, R0IC69_9BRAS, R0IFY2_9BRAS
Mixed, incl. Thiosulfate transport, and Maltodextrin water dikinase: R0EYF9_9BRAS, R0FP50_9BRAS, R0GB95_9BRAS, R0GCA9_9BRAS, R0H5B4_9BRAS, R0HG39_9BRAS, R0HMV4_9BRAS, R0I9A0_9BRAS, R0IBZ9_9BRAS, R0IFY2_9BRAS
Mixed, incl. Maltodextrin water dikinase, and ABC-2 type transporter: R0FP50_9BRAS, R0GB95_9BRAS, R0HG39_9BRAS, R0HMV4_9BRAS, R0IBZ9_9BRAS
Mixed, incl. Ferritin-like domain, and ELO family, conserved site: R0G9I7_9BRAS, R0GNQ4_9BRAS, R0H2A4_9BRAS, R0HZE2_9BRAS, R0I734_9BRAS, R0IA64_9BRAS, R0IC69_9BRAS
Nuclear speck: R0F4R1_9BRAS, R0F8G9_9BRAS, R0FMQ3_9BRAS, R0FTY4_9BRAS, R0FYU6_9BRAS, R0G2G8_9BRAS, R0G7D7_9BRAS, R0GN33_9BRAS, R0GNU3_9BRAS, R0GR15_9BRAS, R0GXL0_9BRAS, R0H131_9BRAS, R0H1W9_9BRAS, R0H562_9BRAS, R0HAI0_9BRAS, R0HBT5_9BRAS, R0HKS3_9BRAS, R0HL41_9BRAS, R0HYG2_9BRAS, R0I036_9BRAS, R0I8A8_9BRAS, R0IIN2_9BRAS, R0IM87_9BRAS, R0IT47_9BRAS
Mostly uncharacterized, incl. Thiol S-methyltransferase activity, and Phosphorylase superfamily: R0ET57_9BRAS, R0F319_9BRAS, R0F383_9BRAS, R0F9N1_9BRAS, R0FAK5_9BRAS, R0FCS1_9BRAS, R0FFB2_9BRAS, R0FNQ2_9BRAS, R0FXR9_9BRAS, R0FZR0_9BRAS, R0G1S9_9BRAS, R0G4A4_9BRAS, R0G978_9BRAS, R0GCC7_9BRAS, R0GEB4_9BRAS, R0GEY8_9BRAS, R0GF91_9BRAS, R0GH26_9BRAS, R0GI03_9BRAS, R0GJ18_9BRAS, R0GMP1_9BRAS, R0GMZ5_9BRAS, R0GNR7_9BRAS, R0GS83_9BRAS, R0GT58_9BRAS, R0GTV1_9BRAS, R0GUG4_9BRAS, R0GUQ7_9BRAS, R0GWN4_9BRAS, R0H002_9BRAS, R0H2T4_9BRAS, R0H2Y7_9BRAS, R0H2Z0_9BRAS, R0H342_9BRAS, R0H5U3_9BRAS, R0HEP9_9BRAS, R0HJS2_9BRAS, R0HSL7_9BRAS, R0HUK6_9BRAS, R0HWD2_9BRAS, R0HWR9_9BRAS, R0HYP6_9BRAS, R0HZL4_9BRAS, R0I2T1_9BRAS, R0I6P2_9BRAS, R0I7H4_9BRAS, R0ICZ9_9BRAS
Mostly uncharacterized, incl. Thiol S-methyltransferase activity, and Phosphorylase superfamily: R0ET57_9BRAS, R0FAK5_9BRAS, R0FCS1_9BRAS, R0FNQ2_9BRAS, R0FXR9_9BRAS, R0FZR0_9BRAS, R0G1S9_9BRAS, R0G4A4_9BRAS, R0G978_9BRAS, R0GCC7_9BRAS, R0GEB4_9BRAS, R0GF91_9BRAS, R0GH26_9BRAS, R0GI03_9BRAS, R0GJ18_9BRAS, R0GMP1_9BRAS, R0GMZ5_9BRAS, R0GNR7_9BRAS, R0GS83_9BRAS, R0GT58_9BRAS, R0GTV1_9BRAS, R0GUG4_9BRAS, R0GUQ7_9BRAS, R0GWN4_9BRAS, R0H002_9BRAS, R0H2Y7_9BRAS, R0H342_9BRAS, R0H5U3_9BRAS, R0HJS2_9BRAS, R0HSL7_9BRAS, R0HUK6_9BRAS, R0HWD2_9BRAS, R0HYP6_9BRAS, R0HZL4_9BRAS, R0I2T1_9BRAS, R0I6P2_9BRAS, R0I7H4_9BRAS
Mostly uncharacterized, incl. Thiol S-methyltransferase activity, and Phosphorylase superfamily: R0ET57_9BRAS, R0FAK5_9BRAS, R0FCS1_9BRAS, R0FXR9_9BRAS, R0FZR0_9BRAS, R0G1S9_9BRAS, R0G4A4_9BRAS, R0G978_9BRAS, R0GCC7_9BRAS, R0GEB4_9BRAS, R0GF91_9BRAS, R0GI03_9BRAS, R0GJ18_9BRAS, R0GMP1_9BRAS, R0GNR7_9BRAS, R0GS83_9BRAS, R0GTV1_9BRAS, R0GUQ7_9BRAS, R0GWN4_9BRAS, R0H002_9BRAS, R0H2Y7_9BRAS, R0H342_9BRAS, R0H5U3_9BRAS, R0HSL7_9BRAS, R0HUK6_9BRAS, R0HYP6_9BRAS, R0I2T1_9BRAS, R0I6P2_9BRAS
Mostly uncharacterized, incl. Thiol S-methyltransferase activity, and Phosphorylase superfamily: R0ET57_9BRAS, R0FAK5_9BRAS, R0FCS1_9BRAS, R0FXR9_9BRAS, R0FZR0_9BRAS, R0G1S9_9BRAS, R0G4A4_9BRAS, R0G978_9BRAS, R0GCC7_9BRAS, R0GEB4_9BRAS, R0GF91_9BRAS, R0GI03_9BRAS, R0GNR7_9BRAS, R0GS83_9BRAS, R0GTV1_9BRAS, R0GWN4_9BRAS, R0H002_9BRAS, R0H2Y7_9BRAS, R0H5U3_9BRAS, R0HSL7_9BRAS, R0I2T1_9BRAS
Mixed, incl. Phosphorylase superfamily, and Fanconi anaemia nuclear complex: R0ET57_9BRAS, R0FAK5_9BRAS, R0G1S9_9BRAS, R0G4A4_9BRAS, R0GI03_9BRAS, R0GNR7_9BRAS, R0GTV1_9BRAS, R0GWN4_9BRAS, R0H002_9BRAS, R0H2Y7_9BRAS, R0H5U3_9BRAS, R0HSL7_9BRAS, R0I2T1_9BRAS
Mixed, incl. ATP-dependent protease La (LON) substrate-binding domain , and Fanconi anaemia nuclear complex: R0ET57_9BRAS, R0G4A4_9BRAS, R0GI03_9BRAS, R0GWN4_9BRAS, R0H5U3_9BRAS
Nuclear speck: R0F8G9_9BRAS, R0FMQ3_9BRAS, R0FTY4_9BRAS, R0FYU6_9BRAS, R0G7D7_9BRAS, R0GN33_9BRAS, R0GNU3_9BRAS, R0GXL0_9BRAS, R0H131_9BRAS, R0H1W9_9BRAS, R0H562_9BRAS, R0HAI0_9BRAS, R0HBT5_9BRAS, R0HL41_9BRAS, R0I036_9BRAS, R0I8A8_9BRAS, R0IIN2_9BRAS, R0IT47_9BRAS
Mixed, incl. Phosphorylase superfamily, and Fanconi anaemia nuclear complex: R0FAK5_9BRAS, R0GNR7_9BRAS, R0GTV1_9BRAS, R0HSL7_9BRAS, R0I2T1_9BRAS
